Pentose phosphate pathway in Hoeflea phototrophica DFL 43
Subsystem of EMBL GEMs Hoeflea phototrophica DFL 43, a genome-scale metabolic model of Hoeflea phototrophica DFL 43. It holds 13 reactions and 16 genes.
The model file names no subsystems; reactions are grouped by the subsystem or pathway that their identifiers have in BiGG, VMH, KEGG or MetaCyc, so a group may be only a fragment of its pathway.

reaction | equation | compartment | EC | gene rule | PMID
Sedoheptulose 1,7-bisphosphate D-glyceraldehyde-3-phosphate-lyase | Sedoheptulose 1,7-bisphosphate ⇌ Dihydroxyacetone phosphate + D-Erythrose 4-phosphate | cytosol | 4.1.2.13 | WP_007198841.1 | -
Transaldolase | Glyceraldehyde 3-phosphate + Sedoheptulose 7-phosphate ⇌ D-Erythrose 4-phosphate + D-Fructose 6-phosphate | cytosol | 2.2.1.2 | WP_007199298.1 | -
Transketolase | D-Erythrose 4-phosphate + D-Xylulose 5-phosphate ⇌ D-Fructose 6-phosphate + Glyceraldehyde 3-phosphate | cytosol | 2.2.1.1 | WP_007198203.1 or WP_007198837.1 or (WP_007198201.1 and WP_007199592.1) or (WP_007199592.1 and WP_007199593.1) | -
Transketolase | Alpha-D-Ribose 5-phosphate + D-Xylulose 5-phosphate ⇌ Glyceraldehyde 3-phosphate + Sedoheptulose 7-phosphate | cytosol | 2.2.1.1 | WP_007198203.1 or WP_007198837.1 or (WP_007198201.1 and WP_007199592.1) or (WP_007199592.1 and WP_007199593.1) | -
Glucose 6-phosphate dehydrogenase | D-Glucose 6-phosphate + NADP+ ⇌ 6-phospho-D-glucono-1,5-lactone + H+ + NADPH | cytosol | 1.1.1.49 | WP_007195916.1 | -
6-phosphogluconolactonase | 6-phospho-D-glucono-1,5-lactone + H2O → 6-Phospho-D-gluconate + H+ | cytosol | 3.1.1.31 | WP_007195915.1 | -
6-phosphogluconate dehydratase | 6-Phospho-D-gluconate → 2-Dehydro-3-deoxy-D-gluconate 6-phosphate + H2O | cytosol | 4.2.1.12 | WP_007195914.1 or WP_007198109.1 | -
2-dehydro-3-deoxy-phosphogluconate aldolase | 2-Dehydro-3-deoxy-D-gluconate 6-phosphate → Glyceraldehyde 3-phosphate + Pyruvate | cytosol | 4.1.2.55 | WP_007198952.1 | -
Phosphogluconate dehydrogenase | 6-Phospho-D-gluconate + NADP+ → CO2 + NADPH + D-Ribulose 5-phosphate | cytosol | 1.1.1.44 | WP_040450264.1 | -
Ribulose 5-phosphate 3-epimerase | D-Ribulose 5-phosphate ⇌ D-Xylulose 5-phosphate | cytosol | 5.1.3.1 | WP_040449612.1 | -
Ribose-5-phosphate isomerase | Alpha-D-Ribose 5-phosphate ⇌ D-Ribulose 5-phosphate | cytosol | 5.3.1.6 | WP_007197747.1 | -
Glucose 6 phosphate isomerase | D-Glucose 6-phosphate ⇌ Beta D glucose 6 phosphate | cytosol | 5.3.1.9 | WP_007200029.1 | -
Beta-D-Glucose-6-phosphate NADP+ 1-oxoreductase | NADP+ + Beta D glucose 6 phosphate → 6-phospho-D-glucono-1,5-lactone + H+ + NADPH | cytosol | 1.1.1.49 | WP_007195916.1 | -

Genes: WP_007198952.1, WP_007195914.1, WP_007198109.1, WP_007198841.1, WP_007195916.1, WP_007200029.1, WP_040450264.1, WP_007195915.1, WP_040449612.1, WP_007197747.1, WP_007199298.1, WP_007198203.1, WP_007198837.1, WP_007198201.1, WP_007199592.1, WP_007199593.1